A KEGG organism pathway
Organism: Candidatus Malacoplasma girerdii (Prokaryotes > Bacteria > Mycoplasmatota > Malacoplasma)
Derived from the reference map by orthology, which does not show that the pathway is active here.
Only part of this genome's gene assignments is listed here.

[Genes]
lig (MGM1_1360): DNA ligase (NAD+) [K01972; EC 6.5.1.2]
dnaB (MGM1_2990): replicative DNA helicase [K02314; EC 5.6.2.3]
dnaG (MGM1_5530): DNA primase [K02316; EC 2.7.7.101]
dnaE (MGM1_5060): DNA polymerase III subunit alpha [K02337; EC 2.7.7.7]
dnaN (MGM1_0020): DNA polymerase III subunit beta [K02338; EC 2.7.7.7]
MGM1_2710: DNA polymerase III subunit delta [K02340; EC 2.7.7.7]
holB (MGM1_4810): DNA polymerase III subunit delta' [K02341; EC 2.7.7.7]
dnaX (MGM1_2910): DNA polymerase III subunit gamma/tau [K02343; EC 2.7.7.7]
ssb (MGM1_3020): single-strand DNA-binding protein [K03111]
rnhB (MGM1_2950): ribonuclease HII [K03470; EC 3.1.26.4]
rnhC (MGM1_0230): ribonuclease HIII [K03471; EC 3.1.26.4]
polC (MGM1_4790): DNA polymerase III subunit alpha, Gram-positive type [K03763; EC 2.7.7.7]

This pathway is DNA replication - Candidatus Malacoplasma girerdii.
KEGG pathway mgj03030
Class: Genetic Information Processing > Replication and repair
